Thiamine metabolism - Papilio machaon (common yellow swallowtail)
KEGG pathway pmac00730
Organism: Papilio machaon (common yellow swallowtail) (Eukaryotes > Animals > Insects > Lepidoptera)
Derived from the reference map by orthology, which does not show that the pathway is active here.
Class: Metabolism > Metabolism of cofactors and vitamins

## Reactions
  Thiamin monophosphate => Thiamine. Thiamin monophosphate + H2O <=> Thiamine + Orthophosphate (R02135, EC 3.1.3.1, 3.1.3.2). Catalysed by alkaline phosphatase: 106712150, 106712216, 106713810, 106714377, 106714428, 106714429, 106714430, 106715573; low molecular weight phosphotyrosine protein phosphatase: 106709286.
  Thiamine => Thiamin diphosphate. ATP + Thiamine <=> AMP + Thiamin diphosphate (R00619, EC 2.7.6.2). Catalysed by thiamine pyrophosphokinase: 106720583.
  Thiamin diphosphate => Thiamin monophosphate. Thiamin diphosphate + H2O <=> Thiamin monophosphate + Orthophosphate (R00615, EC 3.6.1.15). Catalysed by nucleoside-triphosphatase: 106718228.
  Thiamin diphosphate => Thiamin triphosphate. Thiamin diphosphate + ADP <=> Thiamin triphosphate + AMP (R11319, EC 2.7.4.3). Catalysed by adenylate kinase: Ak1 (106707397), 106711622, 106711623, 106712779, 106715006, Ak2 (106716911).
  [Enzyme]-cysteine + L-Cysteine => [Enzyme]-S-sulfanylcysteine. [Enzyme]-cysteine + L-Cysteine <=> [Enzyme]-S-sulfanylcysteine + L-Alanine (R07460, EC 2.8.1.7). Catalysed by cysteine desulfurase: Nfs1 (106719862).
